Organism: Rattus norvegicus (translated from human by orthology)

Regulation collected from pathway and interaction resources:
1. A0A0G2JSI8 regulates transcription of [this gene product] [HTRIdb; PMID 20610535]

Target: Helz2
Identifier: D4ADC2